IMP biosynthesis via salvage pathway in Psychroflexus aurantiacus

Class: Purine metabolism. Proteins placed by automatic annotation (unreviewed entries).

Sub-pathway: IMP from hypoxanthine
Step 1 of 1: hypoxanthine phosphoribosyltransferase (EC 2.4.2.8). Genes: hpt (G3567_03945, A0A6B3QZM4)
  GMP + diphosphate = guanine + 5-phospho-alpha-D-ribose 1-diphosphate [RHEA:25424]
  IMP + diphosphate = hypoxanthine + 5-phospho-alpha-D-ribose 1-diphosphate [RHEA:17973]
